Glycosylphosphatidylinositol-anchor biosynthesis in Cellulomonas biazotea

Class: Glycolipid biosynthesis. Proteins placed by automatic annotation (unreviewed entries).

Other members. Genes: CBZ_05650 (A0A402DN11), CBZ_20110 (A0A402DS84)
